Pathway: Mismatch repair - Mycobacterium sp. MCS
KEGG pathway mmc03430
Organism: Mycobacterium sp. MCS (Prokaryotes > Bacteria > Actinomycetota > Mycobacterium)
Projected from a reference pathway through KEGG orthologs, so not all of it need apply to this organism.
Class: Genetic Information Processing > Replication and repair

[Genes]
Mmcs_4330: ATP-dependent DNA helicase PcrA [K03657; EC 5.6.2.4]
Mmcs_1409: ATP-dependent DNA helicase, Rep family [K03657; EC 5.6.2.4]
Mmcs_1404: UvrD/REP helicase [K03657; EC 5.6.2.4]
Mmcs_4107: Exodeoxyribonuclease VII large subunit [K03601; EC 3.1.11.6]
Mmcs_4108: Exodeoxyribonuclease VII small subunit [K03602; EC 3.1.11.6]
Mmcs_5369: single-strand binding protein [K03111]
Mmcs_3616: single-strand binding protein [K03111]
Mmcs_3087: error-prone DNA polymerase, DnaE-like / DNA polymerase III, alpha subunit [K02337; EC 2.7.7.7]
Mmcs_0002: DNA polymerase III, beta subunit [K02338; EC 2.7.7.7]
Mmcs_4909: DNA polymerase III, tau subunit [K02343; EC 2.7.7.7]
Mmcs_3511: DNA polymerase III, delta subunit [K02340; EC 2.7.7.7]
Mmcs_4794: DNA polymerase III, delta prime subunit [K02341; EC 2.7.7.7]
Mmcs_4900: DNA polymerase III, epsilon subunit [K02342; EC 2.7.7.7]
Mmcs_3289: DNA polymerase III, epsilon subunit [K02342; EC 2.7.7.7]
Mmcs_5482: DNA polymerase III, epsilon subunit [K02342; EC 2.7.7.7]
Mmcs_1881: DNA ligase, NAD-dependent [K01972; EC 6.5.1.2]
